N-acetylneuraminate metabolism in Sphenodon punctatus

Class: Amino-sugar metabolism. Proteins placed by automatic annotation (unreviewed entries).

Member: N-acylneuraminate cytidylyltransferase (EC 2.7.7.43). Genes: ENSSPUG00000018674.1 (A0A8D0HIP7)
  an N-acylneuraminate + CTP = a CMP-N-acyl-beta-neuraminate + diphosphate [RHEA:11344]
Member: CMP-N-acetylneuraminate monooxygenase (EC 1.14.18.2). Genes: ENSSPUG00000008377.1 (A0A8D0GT20)
  CMP-N-acetyl-beta-neuraminate + 2 Fe(II)-[cytochrome b5] + O2 + 2 H(+) = CMP-N-glycoloyl-beta-neuraminate + 2 Fe(III)-[cytochrome b5] + H2O [RHEA:16145]
